CTP biosynthesis via de novo pathway in Pectobacterium parmentieri

Class: Pyrimidine metabolism. Proteins placed by automatic annotation (unreviewed entries).

Sub-pathway: UDP from UMP (UMPK route)
Step 1 of 1: UMP kinase (EC 2.7.4.22). Genes: pyrH (W5S_3357, A0A0H3I964)
  UMP + ATP = UDP + ADP [RHEA:24400]

Sub-pathway: CTP from UDP
Step 2 of 2: CTP synthase (glutamine hydrolyzing) (EC 6.3.4.2). Genes: pyrG (W5S_3683, A0A0H3I9X5)
  UTP + L-glutamine + ATP + H2O = CTP + L-glutamate + ADP + phosphate + 2 H(+) [RHEA:26426]
  UTP + NH4(+) + ATP = CTP + ADP + phosphate + 2 H(+) [RHEA:16597]
  L-glutamine + H2O = L-glutamate + NH4(+) [RHEA:15889]
